Homologous recombination - Halostagnicola larsenii
KEGG pathway hlr03440
Organism: Halostagnicola larsenii (Prokaryotes > Archaea > Methanobacteriota > Halostagnicola)
Genes are placed on KEGG's reference pathway by orthology. The organism may not use every step.
Class: Genetic Information Processing > Replication and repair

[Genes]
HALLA_04955: recombinase RecJ [K07462; EC 3.1.-.-]
HALLA_06310: replication protein A [K07466]
